Glycerol fermentation in Rhizopus stolonifer

Class: Polyol metabolism. Proteins placed by automatic annotation (unreviewed entries).

Sub-pathway: glycerone phosphate from glycerol (oxidative route)
Step 2 of 2: glycerone kinase (EC 2.7.1.29); triokinase (EC 2.7.1.28). Genes: CU098_007540 (A0A367JEK4)
  dihydroxyacetone + ATP = dihydroxyacetone phosphate + ADP + H(+) [RHEA:15773]
  D-glyceraldehyde + ATP = D-glyceraldehyde 3-phosphate + ADP + H(+) [RHEA:13941]
